Selenocompound metabolism - Methylobacterium mesophilicum
KEGG pathway mmes00450
Organism: Methylobacterium mesophilicum (Prokaryotes > Bacteria > Alphaproteobacteria > Methylobacterium)
The steps and any description are KEGG's general ones. This genome's genes are matched to them by orthology.
Only part of this genome's gene assignments is listed here.
Class: Metabolism > Metabolism of other amino acids

## Reactions
- Hydrogen selenide => Selenophosphoric acid. ATP + Hydrogen selenide + H2O <=> AMP + Selenophosphoric acid + Orthophosphate (R03595, EC 2.7.9.3). Catalysed by selenide, water dikinase: selD (MMSR116_17175).
- L-Seryl-tRNA(Sec) + Selenophosphoric acid => L-Selenocysteinyl-tRNA(Sec). L-Seryl-tRNA(Sec) + Selenophosphoric acid <=> L-Selenocysteinyl-tRNA(Sec) + Orthophosphate (R08219, EC 2.9.1.1). Catalysed by L-seryl-tRNA(Ser) seleniumtransferase: MMSR116_29570.
- Selenate => Adenylyl selenate. ATP + Selenate <=> Diphosphate + Adenylyl selenate (R04929, EC 2.7.7.4). Catalysed by sulfate adenylyltransferase subunit 1: cysN (MMSR116_22920); sulfate adenylyltransferase subunit 2: cysD (MMSR116_22925).
- L-Selenocysteine => L-Selenocystathionine. O-Phosphorylhomoserine + L-Selenocysteine <=> L-Selenocystathionine + Orthophosphate (R04944, EC 2.5.1.48). Catalysed by cystathionine gamma-synthase: MMSR116_03305.
- L-Selenocystathionine => Selenohomocysteine. L-Selenocystathionine + H2O <=> Selenohomocysteine + Ammonia + Pyruvate (R04941, EC 4.4.1.13). Catalysed by cysteine-S-conjugate beta-lyase: metC (MMSR116_23360).
- Selenohomocysteine => L-Selenomethionine. Selenohomocysteine + 5-Methyltetrahydropteroyltri-L-glutamate <=> L-Selenomethionine + Tetrahydropteroyltri-L-glutamate (R09365, EC 2.1.1.13). Catalysed by 5-methyltetrahydrofolate--homocysteine methyltransferase: metH (MMSR116_23585).
- L-Selenocysteine => L-Selenocystathionine. O-Succinyl-L-homoserine + L-Selenocysteine <=> L-Selenocystathionine + Succinate (R04946, EC 2.5.1.48). Catalysed by cystathionine gamma-synthase: MMSR116_03305.
